Inositol phosphate metabolism in Kingella denitrificans ATCC 33394
Subsystem of AGORA2 Kingella denitrificans ATCC 33394, a genome-scale metabolic model of Kingella denitrificans ATCC 33394, version 2.01. It holds 3 reactions and 2 genes.
Reactions are grouped by the subsystem they have in other AGORA2 strains.

- H2O + 1D-myo-inositol 1-phosphate(2-) -> myo-inositol + phosphate in the cytoplasm. Myo-Inositol 1-Phosphatase (EC 3.1.3.25), encoded by HMPREF9098_RS02195 or HMPREF9098_RS06500.
- H2O + 1D-myo-inositol 3-phosphate(2-) -> myo-inositol + phosphate in the cytoplasm. Myo-Inositol 3-Phosphatase (EC 3.1.3.25), encoded by HMPREF9098_RS02195 or HMPREF9098_RS06500.
- H2O + 1D-myo-inositol 4-phosphate(2-) -> myo-inositol + phosphate in the cytoplasm. Myo-Inositol 4-Phosphatase (EC 3.1.3.25), encoded by HMPREF9098_RS06500 or HMPREF9098_RS02195.